One subsystem of EMBL GEMs Nitrospira moscoviensis NSP M 1, a genome-scale metabolic model of Nitrospira moscoviensis NSP M 1: 78 reactions and 31 genes.
The model file names no subsystems; reactions are grouped by the subsystem or pathway that their identifiers have in BiGG, VMH, KEGG or MetaCyc, so a group may be only a fragment of its pathway.

1. KDO(2)-Lipid IV(A) 3-O-deacetylase (n-C14:0) (extracellular membrane)
   H2O + KDO(2)-lipid IV(A) → H+ + 3-hydroxy tetradecanoate (n-C14:0) + KDO(2)-lipid IV(B)  (extracellular space)
   Genes: WP_083447948.1

2. 3-deoxy -D-manno-octulosonic -acid 8-phosphate synthase, EC 2.5.1.55
   D-Arabinose 5-phosphate + H2O + Phosphoenolpyruvate → 3-Deoxy-D-manno-octulosonate 8-phosphate + Phosphate  (cytosol)
   Genes: WP_053380669.1

3. 3-deoxy-manno-octulosonate-8-phosphatase, EC 3.1.3.45
   H2O + 3-Deoxy-D-manno-octulosonate 8-phosphate → 3-Deoxy-D-manno-2-octulosonate + Phosphate  (cytosol)
   Genes: WP_083448383.1

4. 3-deoxy-manno-octulosonate cytidylyltransferase, EC 2.7.7.38
   CTP + 3-Deoxy-D-manno-2-octulosonate → CMP-3-deoxy-D-manno-octulosonate + Diphosphate  (cytosol)
   Genes: WP_053380671.1

5. 3-deoxy-D-manno-octulosonic acid transferase, EC 2.4.99.12
   CMP-3-deoxy-D-manno-octulosonate + 2,3,2'3'-Tetrakis(beta-hydroxymyristoyl)-D-glucosaminyl-1,6-beta-D-glucosamine 1,4'-bisphosphate → CMP + H+ + KDO-lipid IV(A)  (cytosol)
   Genes: WP_083448121.1

6. 3-deoxy-D-manno-octulosonic acid transferase, EC 2.4.99.13
   CMP-3-deoxy-D-manno-octulosonate + KDO-lipid IV(A) → CMP + H+ + KDO(2)-lipid IV(A)  (cytosol)
   Genes: WP_083448121.1

7. Endotoxin Synthesis (lauroyl transferase), EC 2.3.1.241
   Dodecanoyl-ACP (n-C12:0ACP) + KDO(2)-lipid IV(A) → Acyl carrier protein + KDO(2)-lipid IV(A) with laurate  (cytosol)

8. UDP-N-acetylglucosamine acyltransferase, EC 2.3.1.129
   (R)-3-Hydroxytetradecanoyl-[acyl-carrier protein] + UDP-N-acetyl-D-glucosamine ⇌ Acyl carrier protein + UDP-3-O-(3-hydroxytetradecanoyl)-N-acetylglucosamine  (cytosol)
   Genes: WP_053380862.1 or (WP_053378493.1 and WP_053380862.1)

9. UDP-2-N-acetylglucose-2,3-diamine acyltransferase
   (R)-3-Hydroxytetradecanoyl-[acyl-carrier protein] + UDP-2-N-acetylglucose-2,3-diamine ⇌ Acyl carrier protein + H+ + UDP-3-N-(3-hydroxytetradecanoyl)-2-N-acetylglucosediamine  (cytosol)
   Genes: WP_053380862.1

10. UDP-3-N-2-N-acetylglucosediamine deacetylase
   H2O + UDP-3-N-(3-hydroxytetradecanoyl)-2-N-acetylglucosediamine → Acetate + UDP-3-N-(3-hydroxytetradecanoyl)-glucose-2,3-diamine  (cytosol)

11. UDP-3-N-(3-hydroxymyristoyl)glucosediamine 2-N-acyltransferase
   (R)-3-Hydroxytetradecanoyl-[acyl-carrier protein] + UDP-3-N-(3-hydroxytetradecanoyl)-glucose-2,3-diamine → Acyl carrier protein + H+ + UDP-2,3-bis(3-hydroxytetradecanoyl)glucosediamine  (cytosol)
   Genes: WP_053379467.1

12. Lipid A disaccaride synthase (glucosediaminyl)
   2,3-Bis(3-hydroxytetradecanoyl)-beta-D-glucosediamine 1-phosphate + UDP-2,3-bis(3-hydroxytetradecanoyl)glucosediamine → H+ + UDP + Lipid A Disaccharide (glucosediaminyl)  (cytosol)
   Genes: WP_053380860.1

13. Tetraacyldisaccharide 4'kinase (glucosediaminyl)
   ATP + Lipid A Disaccharide (glucosediaminyl) → ADP + H+ + 2,3,2'3'-Tetrakis(beta-hydroxymyristoyl)-D-glucosaminyl-1,6-beta-D-glucosediaminyl 1,4'-bisphosphate  (cytosol)
   Genes: WP_053380856.1

14. 3-deoxy-D-manno-octulosonic acid transferase (glucosediaminyl)
   CMP-3-deoxy-D-manno-octulosonate + 2,3,2'3'-Tetrakis(beta-hydroxymyristoyl)-D-glucosaminyl-1,6-beta-D-glucosediaminyl 1,4'-bisphosphate → CMP + H+ + KDO-lipid IV(A) (glucosediaminyl)  (cytosol)
   Genes: WP_083448121.1

15. 3-deoxy-D-manno-octulosonic acid transferase (glucosediaminyl)
   CMP-3-deoxy-D-manno-octulosonate + KDO-lipid IV(A) (glucosediaminyl) → CMP + H+ + KDO(2)-lipid IV(A) (glucosediaminyl)  (cytosol)
   Genes: WP_083448121.1

16. Endotoxin Synthesis (lauroyl transferase) (glucosediaminyl)
   Dodecanoyl-ACP (n-C12:0ACP) + KDO(2)-lipid IV(A) (glucosediaminyl) → Acyl carrier protein + KDO(2)-lipid IV(A) with laurate (glucosediaminyl)  (cytosol)

17. Endotoxin Synthesis (myristoyl transferase) (glucosediaminyl)
   Myristoyl-ACP (n-C14:0ACP) + KDO(2)-lipid IV(A) with laurate (glucosediaminyl) → Acyl carrier protein + KDO(2)-lipid (A) (glucosediaminyl)  (cytosol)

18. Heptosyltransferase I (LPS core synthesis) (glucosediaminyl)
   ADP-L-glycero-D-manno-heptose + KDO(2)-lipid (A) (glucosediaminyl) → ADP + H+ + Heptosyl-kdo2-lipidA (glucosediaminyl)  (cytosol)
   Genes: WP_083447910.1

19. Heptosyltransferase II (LPS core synthesis) (glucosediaminyl)
   ADP-L-glycero-D-manno-heptose + Heptosyl-kdo2-lipidA (glucosediaminyl) → ADP + H+ + Heptosyl-heptosyl-kdo2-lipidA (glucosediaminyl)  (cytosol)
   Genes: WP_083448120.1

20. Glucosyltransferase (LPS core synthesis) (glucosediamine) (glucosyl-(1->4Hep1)-heptosyl-(1->3)-heptosyl-(1->5)-kdo2-lipidA)
   UDPglucose + Heptosyl-heptosyl-kdo2-lipidA (glucosediaminyl) → H+ + UDP + Glucosyl-heptosyl-heptosyl-kdo2-lipidA (glucosediamine)  (cytosol)
   Genes: WP_053380850.1

21. Heptosyltransferase (LPS core synthesis) (glucosediamine) (heptosyl-(1->3Hep2)-glucosyl-(1->4Hep1)-heptosyl-(1->3)-heptosyl-(1->5)-kdo2-lipidA)
   ADP-L-glycero-D-manno-heptose + Glucosyl-heptosyl-heptosyl-kdo2-lipidA (glucosediamine) → ADP + H+ + Heptosyl-glucosyl-heptosyl-heptosyl-kdo2-lipidA (glucosediamine)  (cytosol)

22. Geobacter metallireucens modelified lipid A transport via ABC system (periplasm)
   ATP [cytosol] + H2O [cytosol] + Heptosyl-glucosyl-heptosyl-heptosyl-kdo2-lipidA (glucosediamine) [cytosol] → ADP [cytosol] + H+ [cytosol] + Phosphate [cytosol] + Heptosyl-glucosyl-heptosyl-heptosyl-kdo2-lipidA (glucosediamine) [periplasm]
   Genes: WP_053380859.1

23. 4-amino-4-deoxy-L-arabinotransferase (LPS lipid A modification, periplasmic face of membrane))
   Undecaprenyl phosphate-4-amino-4-deoxy-L-arabinose + Heptosyl-glucosyl-heptosyl-heptosyl-kdo2-lipidA (glucosediamine) → Undecaprenyl phosphate + 4-Amino-4-deoxy-L-arabinose modified core oligosaccharide lipid A (G. metallireducens, variant 2)  (periplasm)
   Genes: WP_053381605.1

24. G. metallireducens core lipid A transport via ABC system (periplasm to extracellular)
   ATP [cytosol] + H2O [cytosol] + 4-Amino-4-deoxy-L-arabinose modified core oligosaccharide lipid A (G. metallireducens, variant 2) [periplasm] → ADP [cytosol] + H+ [cytosol] + Phosphate [cytosol] + 4-Amino-4-deoxy-L-arabinose modified core oligosaccharide lipid A (G. metallireducens, variant 2) [extracellular space]

25. Undecaprenyl phosphate transport (cytoplasm to periplasm)
   Undecaprenyl phosphate [periplasm] → Undecaprenyl phosphate [cytosol]

26. Undecaprenyl phosphate-L-Ara4FN transferase
   Undecaprenyl phosphate + Uridine 5''-diphospho-{beta}-4-deoxy-4-formamido-L-arabinose → Undecaprenyl phosphate-4-amino-4-formyl-L-arabinose + UDP  (cytosol)
   Genes: WP_053380727.1

27. Undecaprenyl phosphate-L-Ara4FN formylase
   H2O + Undecaprenyl phosphate-4-amino-4-formyl-L-arabinose → Formate + Undecaprenyl phosphate-4-amino-4-deoxy-L-arabinose  (cytosol)

28. Transport (cytoplasm to periplasm)
   Undecaprenyl phosphate-4-amino-4-deoxy-L-arabinose [cytosol] → Undecaprenyl phosphate-4-amino-4-deoxy-L-arabinose [periplasm]

29. 4-amino-4-deoxy-L-arabinotransferase (LPS lipid A modification, periplasmic face of membrane))
   Undecaprenyl phosphate-4-amino-4-deoxy-L-arabinose + Heptosyl-glucosyl-heptosyl-heptosyl-kdo2-lipidA → Undecaprenyl phosphate + 4-Amino-4-deoxy-L-arabinose modified core oligosaccharide lipid A (G. metallireducens, variant 1)  (periplasm)
   Genes: WP_053381605.1

30. G. metallireducens core lipid A transport via ABC system (periplasm to extracellular)
   ATP [cytosol] + H2O [cytosol] + 4-Amino-4-deoxy-L-arabinose modified core oligosaccharide lipid A (G. metallireducens, variant 1) [periplasm] → ADP [cytosol] + H+ [cytosol] + Phosphate [cytosol] + 4-Amino-4-deoxy-L-arabinose modified core oligosaccharide lipid A (G. metallireducens, variant 1) [extracellular space]

31. Geobacter metallireducens Lipid A (variant 1) 3-O-deacetylase (n-C14:0) (extracellular membrane)
   H2O + 4-Amino-4-deoxy-L-arabinose modified core oligosaccharide lipid A (G. metallireducens, variant 1) → H+ + 3-hydroxy tetradecanoate (n-C14:0) + 4-Amino-4-deoxy-L-arabinose modified core oligosaccharide lipid B (G. metallireducens, variant 1)  (extracellular space)
   Genes: WP_083447948.1

32. UDP-N-2,N-3-di-(3-hydroxyacyl)glucosediamine pyrophosphatase
   H2O + UDP-2,3-bis(3-hydroxytetradecanoyl)glucosediamine → 2 H+ + UMP + 2,3-Bis(3-hydroxytetradecanoyl)-beta-D-glucosediamine 1-phosphate  (cytosol)

33. UDP-3-O-acetylglucosamine deacetylase, EC 3.5.1.108
   H2O + UDP-3-O-(3-hydroxytetradecanoyl)-N-acetylglucosamine → Acetate + UDP-3-O-(3-hydroxytetradecanoyl)-D-glucosamine  (cytosol)
   Genes: WP_083447610.1

34. UDP-3-O-(3-hydroxymyristoyl)glucosamine acyltransferase, EC 2.3.1.191
   (R)-3-Hydroxytetradecanoyl-[acyl-carrier protein] + UDP-3-O-(3-hydroxytetradecanoyl)-D-glucosamine → Acyl carrier protein + H+ + UDP-2,3-bis(3-hydroxytetradecanoyl)glucosamine  (cytosol)
   Genes: WP_053379467.1

35. Lipid A disaccaride synthase, EC 2.4.1.182
   2,3-Bis(3-hydroxytetradecanoyl)-beta-D-glucosaminyl 1-phosphate + UDP-2,3-bis(3-hydroxytetradecanoyl)glucosamine → H+ + Lipid A Disaccharide + UDP  (cytosol)
   Genes: WP_053380860.1

36. Tetraacyldisaccharide 4'kinase, EC 2.7.1.130
   ATP + Lipid A Disaccharide → ADP + H+ + 2,3,2'3'-Tetrakis(beta-hydroxymyristoyl)-D-glucosaminyl-1,6-beta-D-glucosamine 1,4'-bisphosphate  (cytosol)
   Genes: WP_053380856.1

37. UDP-sugar hydrolase, EC 3.6.1.54
   H2O + UDP-2,3-bis(3-hydroxytetradecanoyl)glucosamine → 2 H+ + 2,3-Bis(3-hydroxytetradecanoyl)-beta-D-glucosaminyl 1-phosphate + UMP  (cytosol)

38. Endotoxin Synthesis (myristoyl transferase), EC 2.3.1.243
   KDO(2)-lipid IV(A) with laurate + Myristoyl-ACP (n-C14:0ACP) → Acyl carrier protein + KDO(2)-lipid (A)  (cytosol)

39. Heptosyltransferase I (LPS core synthesis), EC 2.4
   ADP-L-glycero-D-manno-heptose + KDO(2)-lipid (A) → ADP + H+ + Heptosyl-kdo2-lipidA  (cytosol)
   Genes: WP_083447910.1

40. Heptosyltransferase II (LPS core synthesis), EC 2
   ADP-L-glycero-D-manno-heptose + Heptosyl-kdo2-lipidA → ADP + H+ + Heptosyl-heptosyl-kdo2-lipidA  (cytosol)
   Genes: WP_083448120.1

41. Glucosyltransferase (LPS core synthesis) (glucosyl-(1->4Hep1)-heptosyl-(1->3)-heptosyl-(1->5)-kdo2-lipidA)
   Heptosyl-heptosyl-kdo2-lipidA + UDPglucose → H+ + UDP + Glucosyl-heptosyl-heptosyl-kdo2-lipidA  (cytosol)
   Genes: WP_053380850.1

42. Heptosyltransferase (LPS core synthesis) (heptosyl-(1->3Hep2)-glucosyl-(1->4Hep1)-heptosyl-(1->3)-heptosyl-(1->5)-kdo2-lipidA)
   ADP-L-glycero-D-manno-heptose + Glucosyl-heptosyl-heptosyl-kdo2-lipidA → ADP + H+ + Heptosyl-glucosyl-heptosyl-heptosyl-kdo2-lipidA  (cytosol)

43. Geobacter metallireucens modelified lipid A transport via ABC system (periplasm)
   ATP [cytosol] + H2O [cytosol] + Heptosyl-glucosyl-heptosyl-heptosyl-kdo2-lipidA [cytosol] → ADP [cytosol] + H+ [cytosol] + Phosphate [cytosol] + Heptosyl-glucosyl-heptosyl-heptosyl-kdo2-lipidA [periplasm]
   Genes: WP_053380859.1

44. LPS heptose kinase I (LPS core synthesis)
   ATP + Heptosyl-heptosyl-kdo2-lipidA → ADP + H+ + Phospho-heptosyl-heptosyl-kdo2-lipidA  (cytosol)

45. Heptosyltransferase III (LPS core synthesis)
   ADP-L-glycero-D-manno-heptose + Phospho-heptosyl-heptosyl-kdo2-lipidA → ADP + H+ + Heptosyl-phospho-heptosyl-heptosyl-kdo2-lipidA  (cytosol)
   Genes: WP_053380848.1 or WP_083448140.1

46. LPS heptose kinase II (LPS core synthesis)
   ATP + Heptosyl-phospho-heptosyl-heptosyl-kdo2-lipidA → ADP + H+ + Phospho-heptosyl-phospho-heptosyl-heptosyl-kdo2-lipidA  (cytosol)

47. 3-deoxy-D-manno-octulosonic acid transferase III (LPS core biosynthesis)
   CMP-3-deoxy-D-manno-octulosonate + Phospho-heptosyl-phospho-heptosyl-heptosyl-kdo2-lipidA → CMP + H+ + Kdo-phospho-heptosyl-phospho-heptosyl-heptosyl-kdo2-lipidA  (cytosol)

48. Rhamnosyltransferase I (LPS core biosynthesis)
   DTDP-L-rhamnose + Kdo-phospho-heptosyl-phospho-heptosyl-heptosyl-kdo2-lipidA → DTDP + H+ + Inner core oligosaccharide lipid A (E coli)  (cytosol)

49. Glucosyltransferase I (LPS core synthesis)
   Inner core oligosaccharide lipid A (E coli) + UDPglucose → Glucosyl-inner core oligosaccharide lipid A + H+ + UDP  (cytosol)

50. Galactosyltransferase I (LPS core synthesis)
   Glucosyl-inner core oligosaccharide lipid A + UDPglucose → Galactosyl-glucosyl-inner core oligosaccharide lipid A + H+ + UDP  (cytosol)
   Genes: WP_053381574.1

51. Glucosyltransferase II (LPS core synthesis)
   Galactosyl-glucosyl-inner core oligosaccharide lipid A + UDPglucose → Glucosyl-galactosyl-glucosyl-inner core oligosaccharide lipid A + H+ + UDP  (cytosol)

52. Glucosyltransferase III (LPS core synthesis)
   Glucosyl-galactosyl-glucosyl-inner core oligosaccharide lipid A + UDPglucose → Glucosyl-glucosyl-galactosyl-glucosyl-inner core oligosaccharide lipid A + H+ + UDP  (cytosol)

53. Heptosyltransferase IV (LPS core synthesis), EC 2.4.1.56
   ADP-L-glycero-D-manno-heptose + Glucosyl-glucosyl-galactosyl-glucosyl-inner core oligosaccharide lipid A → ADP + Core oligosaccharide lipid A + H+  (cytosol)

54. Core oligosaccharide lipid A transport via ABC system (periplasm)
   ATP [cytosol] + Core oligosaccharide lipid A [cytosol] + H2O [cytosol] → ADP [cytosol] + H+ [cytosol] + Phosphate [cytosol] + Core oligosaccharide lipid A [periplasm]
   Genes: WP_053378905.1 or WP_083447968.1

55. Core oligosaccharide lipid A transport via vector (periplasm to extracellular)
   Core oligosaccharide lipid A [periplasm] → Core oligosaccharide lipid A [extracellular space]

56. O16 anitgen (x4) ligase (periplasm)
   Core oligosaccharide lipid A + (O16 antigen)x4 undecaprenyl diphosphate → H+ + (O16 antigen)x4 core oligosaccharide lipid A + Undecaprenyl diphosphate  (periplasm)

57. O16 antigen (x4) core oligosaccharide lipid A transport (periplasm to extracellular)
   (O16 antigen)x4 core oligosaccharide lipid A [periplasm] → (O16 antigen)x4 core oligosaccharide lipid A [extracellular space]

58. Lipid A transport via ABC system (periplasm)
   ATP [cytosol] + H2O [cytosol] + KDO(2)-lipid (A) [cytosol] → ADP [cytosol] + H+ [cytosol] + Phosphate [cytosol] + KDO(2)-lipid (A) [periplasm]
   Genes: WP_053378905.1 or WP_053380859.1 or WP_083447968.1

59. Lipid A transport via vector (periplasm to extracellular)
   KDO(2)-lipid (A) [periplasm] → KDO(2)-lipid (A) [extracellular space]

60. Lipid A 3-O-deacetylase (n-C14:0) (extracellular membrane)
   H2O + KDO(2)-lipid (A) → H+ + 3-hydroxy tetradecanoate (n-C14:0) + KDO(2)-lipid (B)  (extracellular space)
   Genes: WP_083447948.1

61. Rhamanosyl-N-acetylglucosamyl-undecaprenyl diphosphate O-acetyltransferase (LPS O16 antigen biosynthesis)
   Acetyl-CoA + Rhamanosyl-N-acetylglucosamyl-undecaprenyl diphosphate → O-acetyl-rhamanosyl-N-acetylglucosamyl-undecaprenyl diphosphate + CoA  (cytosol)

62. Glucosyltransferase I (LPS O16 antigen biosynthesis)
   O-acetyl-rhamanosyl-N-acetylglucosamyl-undecaprenyl diphosphate + UDPglucose → Glucosyl-O-acetyl-rhamanosyl-N-acetylglucosamyl-undecaprenyl diphosphate + H+ + UDP  (cytosol)

63. Galactofuranosyltransferase (LPS O16 antigen biosynthesis)
   Glucosyl-O-acetyl-rhamanosyl-N-acetylglucosamyl-undecaprenyl diphosphate + UDP-D-galacto-1,4-furanose → Galactofuranosyl-glucosyl-O-acetyl-rhamanosyl-N-acetylglucosamyl-undecaprenyl diphosphate + H+ + UDP  (cytosol)

64. Glucosyltransferase II (LPS O16 antigen biosynthesis)
   Galactofuranosyl-glucosyl-O-acetyl-rhamanosyl-N-acetylglucosamyl-undecaprenyl diphosphate + UDPglucose → H+ + O16 antigen undecaprenyl diphosphate + UDP  (cytosol)

65. O16 antigen (flippase, cytoplasm to periplasm)
   O16 antigen undecaprenyl diphosphate [cytosol] → O16 antigen undecaprenyl diphosphate [periplasm]

66. O16 antigen polymerase (periplasm)
   2 O16 antigen undecaprenyl diphosphate → H+ + (O16 antigen)x2 undecaprenyl diphosphate + Undecaprenyl diphosphate  (periplasm)

67. O16 antigen polymerase (periplasm)
   (O16 antigen)x2 undecaprenyl diphosphate + O16 antigen undecaprenyl diphosphate → H+ + (O16 antigen)x3 undecaprenyl diphosphate + Undecaprenyl diphosphate  (periplasm)

68. O16 antigen polymerase (periplasm)
   (O16 antigen)x3 undecaprenyl diphosphate + O16 antigen undecaprenyl diphosphate → H+ + (O16 antigen)x4 undecaprenyl diphosphate + Undecaprenyl diphosphate  (periplasm)

69. Sedoheptulose 7-phosphate isomerase, EC 5.3.1.28
   Sedoheptulose 7-phosphate → D-Glycero-D-manno-heptose 7-phosphate  (cytosol)
   Genes: WP_053379283.1 or WP_053381760.1

70. D-glycero-D-manno-heptose 7-phosphate kinase
   ATP + D-Glycero-D-manno-heptose 7-phosphate → ADP + D-Glycero-D-manno-heptose 1,7-bisphosphate + H+  (cytosol)
   Genes: WP_053380312.1

71. D-glycero-D-manno-heptose 1,7-bisphosphate phosphatase
   D-Glycero-D-manno-heptose 1,7-bisphosphate + H2O → D-Glycero-D-manno-heptose 1-phosphate + Phosphate  (cytosol)
   Genes: WP_053379874.1

72. D-glycero-D-manno-hepose 1-phosphate adenyltransferase, EC 2.7.7.70
   ATP + D-Glycero-D-manno-heptose 1-phosphate + H+ → ADP-D-glycero-D-manno-heptose + Diphosphate  (cytosol)
   Genes: WP_053380312.1

73. ADP-D-glycero-D-manno-heptose epimerase, EC 5.1.3.20
   ADP-D-glycero-D-manno-heptose → ADP-L-glycero-D-manno-heptose  (cytosol)

74. UDP-N-acetylglucosamine 3-dehydrogenase, NAD-dependent
   NAD+ + UDP-N-acetyl-D-glucosamine ⇌ H+ + NADH + UDP-2-acetamido-2-deoxy-alpha-D-ribo-hexopyranos-3-ulose  (cytosol)
   Genes: WP_053380861.1

75. UDP-2-acetamido-2-deoxy-alpha-D-ribo-hexopyranos-3-ulose 3-aminotransferase
   L-Glutamate + UDP-2-acetamido-2-deoxy-alpha-D-ribo-hexopyranos-3-ulose ⇌ 2-Oxoglutarate + UDP-2-N-acetylglucose-2,3-diamine  (cytosol)
   Genes: WP_053381053.1

76. UDP-4''-ketopentose:UDP-4-amino-4-deoxy-L-arabinose aminotransferase, EC 2.6.1.87
   L-Glutamate + UDP-4-keto-pyranose ⇌ 2-Oxoglutarate + Uridine 5''-diphospho-{beta}-4-deoxy-4-amino-L-arabinose  (cytosol)
   Genes: WP_053379422.1 or WP_053379724.1

77. UDP-L-Ara4N formyltransferase, EC 2.1.2.13
   10-Formyltetrahydrofolate + Uridine 5''-diphospho-{beta}-4-deoxy-4-amino-L-arabinose → H+ + 5,6,7,8-Tetrahydrofolate + Uridine 5''-diphospho-{beta}-4-deoxy-4-formamido-L-arabinose  (cytosol)
   Genes: WP_053379728.1

78. UDP-glucuronate C-4'' decarboxylase, EC 1.1.1.305
   NAD+ + UDP-D-glucuronate → CO2 + NADH + UDP-4-keto-pyranose  (cytosol)
   Genes: WP_053379728.1

Subsystem: Lipopolysaccharide Biosynthesis / Recycling